Organism: Rattus norvegicus (translated from human by orthology)
Modification: phosphorylation
Evidence: text mining, prediction, high-throughput screens or automatic expansion of pathway diagrams; not curated as such by hand; the effect may be indirect

Proteins and sites reported downstream:
- Ntrk2: Tyr515 [REACH; PMID 26839918]

Upstream protein: A6KPB5